Chorismate biosynthesis in Pseudoalteromonas luteoviolacea DSM 6061

Class: Metabolic intermediate biosynthesis. Proteins placed by automatic annotation (unreviewed entries).

Sub-pathway: chorismate from D-erythrose 4-phosphate and phosphoenolpyruvate
Step 2 of 7: 3-dehydroquinate synthase (EC 4.2.3.4). Genes: aroB (N475_23500, A0A166UY82)
  7-phospho-2-dehydro-3-deoxy-D-arabino-heptonate = 3-dehydroquinate + phosphate [RHEA:21968]
Step 3 of 7: 3-dehydroquinate dehydratase (EC 4.2.1.10). Genes: aroQ (N475_12845, A0A166XB53)
  3-dehydroquinate = 3-dehydroshikimate + H2O [RHEA:21096]
Step 4 of 7: shikimate dehydrogenase (NADP(+)) (EC 1.1.1.25). Genes: aroE (N475_10570, A0A162A209)
  shikimate + NADP(+) = 3-dehydroshikimate + NADPH + H(+) [RHEA:17737]
Step 5 of 7: shikimate kinase (EC 2.7.1.71). Genes: aroK (N475_23495, A0A166UY75)
  shikimate + ATP = 3-phosphoshikimate + ADP + H(+) [RHEA:13121]
Step 6 of 7: 3-phosphoshikimate 1-carboxyvinyltransferase (EC 2.5.1.19). Genes: aroA (N475_00470, A0A166YPJ9)
  3-phosphoshikimate + phosphoenolpyruvate = 5-O-(1-carboxyvinyl)-3-phosphoshikimate + phosphate [RHEA:21256]
Step 7 of 7: chorismate synthase (EC 4.2.3.5). Genes: aroC (N475_02750, A0A166WQG6)
  5-O-(1-carboxyvinyl)-3-phosphoshikimate = chorismate + phosphate [RHEA:21020]
